Organism: Tangfeifania diversioriginum. Proteins placed by automatic annotation (unreviewed entries).

Sub-pathway: chorismate from D-erythrose 4-phosphate and phosphoenolpyruvate
Step 3 of 7: 3-dehydroquinate dehydratase (EC 4.2.1.10). Genes: aroQ (SAMN05444280_10457, A0A1M6CQK2)
  3-dehydroquinate = 3-dehydroshikimate + H2O [RHEA:21096]
Step 5 of 7: shikimate kinase (EC 2.7.1.71). Genes: aroK (SAMN05444280_10229, A0A1M6AZ59)
  shikimate + ATP = 3-phosphoshikimate + ADP + H(+) [RHEA:13121]
Step 6 of 7: 3-phosphoshikimate 1-carboxyvinyltransferase (EC 2.5.1.19). Genes: aroA (SAMN05444280_102143, A0A1M6BA67)
  3-phosphoshikimate + phosphoenolpyruvate = 5-O-(1-carboxyvinyl)-3-phosphoshikimate + phosphate [RHEA:21256]
Step 7 of 7: chorismate synthase (EC 4.2.3.5). Genes: aroC (SAMN05444280_13045, A0A1M6M6L3)
  5-O-(1-carboxyvinyl)-3-phosphoshikimate = chorismate + phosphate [RHEA:21020]

Pathway: chorismate biosynthesis (metabolic intermediate biosynthesis) in Tangfeifania diversioriginum.
